Glyoxylate and dicarboxylate metabolism - Legionella pneumophila Corby
KEGG pathway lpc00630
Organism: Legionella pneumophila Corby (Prokaryotes > Bacteria > other Gammaproteobacteria > Legionella)
Projected from a reference pathway through KEGG orthologs, so not all of it need apply to this organism.
Class: Metabolism > Carbohydrate metabolism

## Glyoxylate cycle (module M00012, partly present)
1. Acetyl-CoA + Oxaloacetate <=> Citrate. Citrate + CoA <=> Acetyl-CoA + H2O + Oxaloacetate (R00351, EC 2.3.3.1, 2.3.3.5). Catalysed by citrate synthase: gltA (LPC_0831); 2-methylcitrate synthase: prpC (LPC_0951).
2. Citrate <=> cis-Aconitate. Citrate <=> cis-Aconitate + H2O (R01325, EC 4.2.1.3). Catalysed by aconitate hydratase A / 2-methylisocitrate dehydratase: acnA (LPC_1121).
3. cis-Aconitate <=> Isocitrate. Isocitrate <=> cis-Aconitate + H2O (R01900, EC 4.2.1.3). Catalysed by aconitate hydratase A / 2-methylisocitrate dehydratase: acnA.
4. Isocitrate => Glyoxylate. Reaction R00479. No gene is listed for this step.
5. Acetyl-CoA + Glyoxylate => (S)-Malate. Reaction R00472 or R00473 then R10612. No gene is listed for this step.
6. (S)-Malate <=> Oxaloacetate. (S)-Malate + NAD+ <=> Oxaloacetate + NADH + H+ (R00342, EC 1.1.1.37). Catalysed by malate dehydrogenase: mdh (LPC_1821).

## Further reactions
* Acetyl-CoA => Acetoacetyl-CoA. 2 Acetyl-CoA <=> CoA + Acetoacetyl-CoA (R00238, EC 2.3.1.9). Catalysed by acetyl-CoA C-acetyltransferase: LPC_1024, atoB (LPC_1269).
* Acetoacetyl-CoA => (R)-3-Hydroxybutanoyl-CoA. (R)-3-Hydroxybutanoyl-CoA + NADP+ <=> Acetoacetyl-CoA + NADPH + H+ (R01977, EC 1.1.1.36). Catalysed by acetoacetyl-CoA reductase: LPC_2098, phaB (LPC_2215), phaB2 (LPC_2738), phaB (LPC_2739).
* 2-Phosphoglycolate => Glycolate. 2-Phosphoglycolate + H2O <=> Glycolate + Orthophosphate (R01334, EC 3.1.3.18). Catalysed by phosphoglycolate phosphatase: LPC_1760.
* Glycine => L-Serine. 5,10-Methylenetetrahydrofolate + Glycine + H2O <=> Tetrahydrofolate + L-Serine (R00945, EC 2.1.2.1). Catalysed by glycine hydroxymethyltransferase: glyA (LPC_2567).
* Glycine => Ammonia. Glycine + Tetrahydrofolate + NAD+ <=> 5,10-Methylenetetrahydrofolate + Ammonia + CO2 + NADH + H+ (R01221, EC 1.4.1.27). Catalysed by glycine cleavage system P protein (glycine dehydrogenase) subunit 1: gcsA (LPC_0136); glycine cleavage system P protein (glycine dehydrogenase) subunit 2: gcsB (LPC_0134); dihydrolipoyl dehydrogenase: lpdA (LPC_0921); glycine cleavage system T protein (aminomethyltransferase): gcvT (LPC_0138); glycine cleavage system H protein: gcvH (LPC_0137).
* Formate <=> CO2. Formate + NAD+ <=> H+ + CO2 + NADH (R00519, EC 1.17.1.9). Catalysed by formate dehydrogenase: LPC_0360.
* L-Glutamate => L-Glutamine. ATP + L-Glutamate + Ammonia <=> ADP + Orthophosphate + L-Glutamine (R00253, EC 6.3.1.2). Catalysed by glutamine synthetase: glnA (LPC_0780), LPC_1721.
* Acetate => Acetyl-CoA. ATP + Acetate + CoA <=> AMP + Diphosphate + Acetyl-CoA (R00235, EC 6.2.1.1). Catalysed by acetyl-CoA synthetase: acsB (LPC_0147).
* 4-Hydroxy-2-oxoglutarate <=> Pyruvate + Glyoxylate (R00470, EC 4.1.3.42). Catalysed by 2-dehydro-3-deoxyphosphogluconate aldolase / (4S)-4-hydroxy-2-oxoglutarate aldolase: eda (LPC_2351), eda (LPC_2923).

## Compounds on the reference map, across all species
Oxygen; CO2; Ammonia; Pyruvate; Acetyl-CoA; L-Glutamate; 2-Oxoglutarate; Hydrogen peroxide; Acetate; Oxaloacetate; Glycine; Succinate; Glyoxylate; L-Aspartate; Formate; L-Glutamine; L-Serine; Succinyl-CoA; Propanoyl-CoA; Glycerone phosphate; Butanoyl-CoA; (S)-Malate; Citrate; Glycolate; Hydroxypyruvate; 3-Phospho-D-glycerate; Oxalate; D-Glycerate; Glycolaldehyde; Isocitrate; Oxalyl-CoA; Acetoacetyl-CoA; cis-Aconitate; meso-Tartaric acid; 2-Phospho-D-glycerate; (S)-Methylmalonyl-CoA; Formyl-CoA; Crotonoyl-CoA; Pentanoyl-CoA; (R,R)-Tartaric acid; Dihydroxyfumarate; 2-Phosphoglycolate; 4-Hydroxy-2-oxoglutarate; 2-Hydroxy-3-oxopropanoate; D-Ribulose 1,5-bisphosphate; (R)-Methylmalonyl-CoA; Ethylene glycol; Mesaconate; 3-Ethylmalate; 3-Oxalomalate; 3-Propylmalate; Formyl phosphate; 2-Hydroxy-3-oxoadipate; 2-Hydroxy-3-oxosuccinate; trans-2,3-Epoxysuccinate; (R)-3-Hydroxybutanoyl-CoA; L-threo-3-Methylaspartate; L-Malyl-CoA; Iminoaspartate; L-erythro-3-Methylmalyl-CoA; 2-Methylfumaryl-CoA; N-Formylderivatives; (2S)-Ethylmalonyl-CoA; (2S)-Methylsuccinyl-CoA; D-erythro-3-Hydroxyaspartate; (2R)-Ethylmalonyl-CoA; D-Ribulose 1-phosphate

## Modules complete in this genome
* Glycine cleavage system (M00621)

## Related pathways
* Glycolysis / Gluconeogenesis; Citrate cycle (TCA cycle); Pentose phosphate pathway; Fatty acid degradation; Purine metabolism; Alanine, aspartate and glutamate metabolism; Glycine, serine and threonine metabolism; Cysteine and methionine metabolism; Pyruvate metabolism; Carbon fixation by Calvin cycle; Vitamin B6 metabolism; Nitrogen metabolism
